Organism: Pipra filicauda. Proteins placed by automatic annotation (unreviewed entries).

Sub-pathway: D-fructose 6-phosphate from N-acetylneuraminate
Step 4 of 5: N-acetylglucosamine-6-phosphate deacetylase (EC 3.5.1.25). Genes: AMDHD2 (A0A6J2I153)
  N-acetyl-D-glucosamine 6-phosphate + H2O = D-glucosamine 6-phosphate + acetate [RHEA:22936]

Pathway: N-acetylneuraminate degradation (amino-sugar metabolism) in Pipra filicauda.
